Pathway: Caprolactam degradation - Thermomonas brevis
KEGG pathway tbv00930
Organism: Thermomonas brevis (Prokaryotes > Bacteria > other Gammaproteobacteria > Thermomonas)
Projected from a reference pathway through KEGG orthologs, so not all of it need apply to this organism.
Class: Metabolism > Xenobiotics biodegradation and metabolism

Reactions:
* 5-Carboxy-2-pentenoyl-CoA => (3S)-3-Hydroxyadipyl-CoA. 5-Carboxy-2-pentenoyl-CoA + H2O <=> (3S)-3-Hydroxyadipyl-CoA (R06942, EC 4.2.1.17). Catalysed by 3-hydroxyacyl-CoA dehydrogenase / enoyl-CoA hydratase / 3-hydroxybutyryl-CoA epimerase: H9L17_04315.
* (3S)-3-Hydroxyadipyl-CoA => 3-Oxoadipyl-CoA. (3S)-3-Hydroxyadipyl-CoA + NAD+ <=> 3-Oxoadipyl-CoA + NADH + H+ (R06941, EC 1.1.1.35). Catalysed by 3-hydroxyacyl-CoA dehydrogenase / enoyl-CoA hydratase / 3-hydroxybutyryl-CoA epimerase: H9L17_04315.
